ITSN1: predicted functional interactions
Reactome functional interaction network. Organism: Homo sapiens.

- ITSN1 has a predicted functional interaction (classifier score) with AP1B1 (0.92), BECN1 (0.89), BTF3 (0.89), COG4 (0.89), COPA (0.89), DNM1 (0.96), FCHSD2 (0.92), INPPL1 (0.91), ITSN2 (0.96), MAPK6 (0.89), NECAP2 (0.89), PACSIN3 (0.93), PAK3 (0.89), PDCD6IP (0.92), PEX14 (0.89), PRKCSH (0.89), PTPN23 (0.89), RHOU (0.89), RIN1 (0.89), SNAP23 (0.89), SNAP25 (0.94), STX6 (0.89), TSG101 (0.89).